Efferocytosis - Echinops telfairi (small Madagascar hedgehog)
KEGG pathway etf04148
Organism: Echinops telfairi (small Madagascar hedgehog) (Eukaryotes > Animals > Mammals > other Eutheria)
Projected from a reference pathway through KEGG orthologs, so not all of it need apply to this organism.
Class: Cellular Processes > Transport and catabolism

## Interactions and regulation (reference wiring, genes placed by orthology)
- CASP3 activates XKR9 group (XKR9, XKR6, XKR4, XKR7).
- CASP3 inhibits ATP8A2 group (ATP8A2, ATP8A1, ATP11A, ATP11B, ATP11C, 101644852 [DRS2]).
- XKR9 group binds BSG.
- XKR9 group changes state to Phosphatidylserine.
- Phosphatidylserine binds MFGE8, GAS6, PROS1, ADGRB1, TIMD4/HAVCR1/HAVCR2, AGER and STAB1/STAB2.
- MFGE8 binds ITGAV.
- ITGAV binds ITGB3/ITGB5.
- ITGB3/ITGB5 binds PTK2.
- PTK2 phosphorylates BCAR1.
- BCAR1 binds CRK/CRKL.
- CRK/CRKL activates DOCK1 by binding.
- DOCK1 activates RAC1.
- RAC1 activates ABCA1.
- GAS6 binds MERTK, AXL and TYRO3.
- MERTK indirectly activates MAPK3/MAPK1.
- MAPK3/MAPK1 indirectly induces expression of PTGS2 and ATP2A2/ATP2A1/ATP2A3.
- PTGS2 indirectly activates Prostaglandin E2.
- Prostaglandin E2 activates PTGER2/PTGER4.
- PTGER2/PTGER4 indirectly activates CREB1.
- CREB1 induces expression of TGFB1.
- ATP2A2/ATP2A1/ATP2A3 indirectly inhibits CAMK2B group (CAMK2B, CAMK2G, CAMK2D, CAMK2A).
- CAMK2B group phosphorylates MAPK11 group (MAPK11, MAPK12, MAPK14, MAPK13).
- MAPK11 group phosphorylates MAPKAPK2.
- MAPKAPK2 changes state to ALOX5 (phosphorylation).
- AXL binds ELMO1.
- ELMO1 binds DOCK1.
- TYRO3 binds ELMO1.
- PROS1 binds MERTK and TYRO3.
- ADGRB1 binds ELMO1.
- TIMD4/HAVCR1/HAVCR2 activates RAC1.
- AGER binds RAC1.
- STAB1/STAB2 binds GULP1.
- GULP1 activates RAC1.
- ATP8A2 group binds CDC50A.
- ATP8A2 group changes state to Phosphatidylserine.
- ATP binds P2RY2/P2RY6/P2RY12.
- UTP binds P2RY2/P2RY6/P2RY12.
- Sphingosine 1-phosphate binds S1PR1.
- S1PR1 activates NFATC2 group (NFATC2, NFATC1, NFATC3, NFATC4).
- NFATC2 group induces expression of HIF1A/ARNT.
- HIF1A/ARNT induces expression of EPO.
- EPO binds EPOR.
- EPOR activates JAK2.
- JAK2 phosphorylates MAPK3/MAPK1.
- CX3CL1 binds CX3CR1.
- CX3CR1 indirectly induces expression of MERTK.
- THBS1 binds CD36.
- CD36 indirectly activates MAP2K1/MAP2K2.
- MAP2K1/MAP2K2 phosphorylates MAPK3/MAPK1.
- ANO6 group (ANO6, ANO3, ANO4, ANO5, ANO7, ANO9, 101645818 [ANO9]) changes state to Phosphatidylserine.
- CALR/101661269 [CALR] binds LRP1 and C1QA/C1QB/C1QC.
- C1QA/C1QB/C1QC binds LRP1 and SCARF1.
- LRP1 binds GULP1.
- SCARF1 binds GULP1.
- CD47/101657601 [CD47] binds SIRPA/101646742 [SIRPA_B1_G]/115871318 [SIRPA_B1_G].
- SIRPA/101646742 [SIRPA_B1_G]/115871318 [SIRPA_B1_G] activates PTPN6, PTPN11, 101646288 [SIGLEC10] and PECAM1.
- 101646288 [SIGLEC10] activates PTPN6 and PTPN11.
- PECAM1 activates PTPN6.
- PECAM1 binds PECAM1.
- ADAM17/ADAM10/ADAM9 inhibits MERTK.
- MEGF11/MEGF10 binds C1QA/C1QB/C1QC and GULP1.
- RAB5A group (RAB5A, RAB5B, RAB5C, 101652923 [RAB5A]) binds TGFBRAP1 group (TGFBRAP1, VPS8, VPS11, VPS16, VPS18, VPS33A).
- S-Adenosyl-L-methionine activates DNMT3A.
- DNMT3A indirectly inhibits DUSP16 group (DUSP16, DUSP4, DUSP7, DUSP2, DUSP8, DUSP5).
- DUSP16 group inhibits MAPK3/MAPK1.
- NAD+ activates SIRT1.
- SIRT1 activates PBX1.
- PBX1 induces expression of IL10.
- SLC66A1 changes state to L-Arginine.
- VPS11 group (VPS11, VPS16, VPS18, VPS33A, VPS39, VPS41) binds RAB7A/RAB7B.
- LIPA activates NR1H3/NR1H2 and PPARD/PPARG.
- NR1H3/NR1H2 induces expression of 101649462 [ALOX15]/101654335 [ALOX15], ABCA1 and TGFB1.
- PLA2G15 activates PPARD/PPARG.
- PPARG binds RXRA.
- PPARG induces expression of MERTK, GAS6, MFGE8 and CD36.

## Genes
- 101644773: cytochrome b-c1 complex subunit Rieske, mitochondrial [K00411; EC 7.1.1.8]
- 101649462: LOW QUALITY PROTEIN: polyunsaturated fatty acid lipoxygenase ALOX15 [K00460; EC 1.13.11.33]
- 101654335: polyunsaturated fatty acid lipoxygenase ALOX15-like [K00460; EC 1.13.11.33]
- ALOX5 (101653110): polyunsaturated fatty acid 5-lipoxygenase [K00461; EC 1.13.11.34]
- LIPA (101639718): lysosomal acid lipase/cholesteryl ester hydrolase isoform X2 [K01052; EC 3.1.1.13]
- 101653570: caspase-1 [K01370; EC 3.4.22.36]
- ARG2 (101640125): arginase-2, mitochondrial [K01476; EC 3.5.3.1]
- ARG1 (101658013): arginase-1 [K01476; EC 3.5.3.1]
- 101641417: LOW QUALITY PROTEIN: antizyme inhibitor 2-like [K01581; EC 4.1.1.17]
- ODC1 (101644176): ornithine decarboxylase [K01581; EC 4.1.1.17]
- CASP3 (101643856): caspase-3 isoform X1 [K02187; EC 3.4.22.56]
- PANX1 (101638177): pannexin-1 [K03443]
- PROS1 (101650973): protein S [K03908]
- C1QA (101646259): complement C1q subcomponent subunit A isoform X2 [K03986]
- C1QB (101638471): complement C1q subcomponent subunit B [K03987]
- C1QC (101646578): complement C1q subcomponent subunit C [K03988]
- CX3CR1 (101648880): CX3C chemokine receptor 1 [K04192]
- PTGER2 (101650497): prostaglandin E receptor 2 [K04259]
- PTGER4 (101642817): prostaglandin E2 receptor EP4 subtype [K04261]
- P2RY2 (101659949): P2Y purinoceptor 2 [K04269]
- P2RY6 (101643733): P2Y purinoceptor 6 [K04272]
- S1PR1 (101650504): sphingosine 1-phosphate receptor 1 [K04288]
- P2RY12 (101649510): P2Y purinoceptor 12 [K04298]
- MAP2K1 (101650474): dual specificity mitogen-activated protein kinase kinase 1 [K04368; EC 2.7.12.2]
- MAP2K2 (101643986): dual specificity mitogen-activated protein kinase kinase 2 [K04369; EC 2.7.12.2]
- MAPK3 (101648971): mitogen-activated protein kinase 3 [K04371; EC 2.7.11.24]
- MAPK1 (101661786): mitogen-activated protein kinase 1 [K04371; EC 2.7.11.24]
- RAC1 (101644576): ras-related C3 botulinum toxin substrate 1 [K04392]
- CASP7 (101657187): caspase-7 [K04397; EC 3.4.22.60]
- CRK (101644047): adapter molecule crk [K04438]
- CRKL (101660211): crk-like protein [K04438]
- MAPK11 (101653430): mitogen-activated protein kinase 11 [K04441; EC 2.7.11.24]
- MAPK12 (101653940): mitogen-activated protein kinase 12 isoform X1 [K04441; EC 2.7.11.24]
- MAPK14 (101656204): mitogen-activated protein kinase 14 isoform X1 [K04441; EC 2.7.11.24]
- MAPK13 (101657745): mitogen-activated protein kinase 13 [K04441; EC 2.7.11.24]
- MAPKAPK2 (101650104): MAP kinase-activated protein kinase 2 [K04443; EC 2.7.11.1]
- NFATC1 (101641174): nuclear factor of activated T-cells, cytoplasmic 1 isoform X1 [K04446]
- JAK2 (101659376): tyrosine-protein kinase JAK2 isoform X1 [K04447; EC 2.7.10.2]
- DUSP16 (101639817): dual specificity protein phosphatase 16 [K04459; EC 3.1.3.16, 3.1.3.48]
- DUSP4 (101641975): dual specificity protein phosphatase 4 [K04459; EC 3.1.3.16, 3.1.3.48]
- DUSP7 (101643140): dual specificity protein phosphatase 7 [K04459; EC 3.1.3.16, 3.1.3.48]
- DUSP2 (101645401): dual specificity protein phosphatase 2 [K04459; EC 3.1.3.16, 3.1.3.48]
- DUSP8 (101652690): dual specificity protein phosphatase 8 [K04459; EC 3.1.3.16, 3.1.3.48]
- DUSP5 (101661605): dual specificity protein phosphatase 5 [K04459; EC 3.1.3.16, 3.1.3.48]
- PPARD (101658317): peroxisome proliferator-activated receptor delta [K04504]
- CAMK2B (101638605): calcium/calmodulin-dependent protein kinase type II subunit beta isoform X1 [K04515; EC 2.7.11.17]
- CAMK2G (101644337): calcium/calmodulin-dependent protein kinase type II subunit gamma [K04515; EC 2.7.11.17]
- CAMK2D (101651457): calcium/calmodulin-dependent protein kinase type II subunit delta isoform X3 [K04515; EC 2.7.11.17]
- CAMK2A (101664486): calcium/calmodulin-dependent protein kinase type II subunit alpha isoform X1 [K04515; EC 2.7.11.17]
- LRP1 (101655513): prolow-density lipoprotein receptor-related protein 1 isoform X2 [K04550]
- ADGRB1 (101640224): adhesion G protein-coupled receptor B1 [K04596]
- SPHK2 (101647651): sphingosine kinase 2 isoform X2 [K04718; EC 2.7.1.91]
- SPHK1 (101653999): sphingosine kinase 1 [K04718; EC 2.7.1.91]
- EPOR (101659086): erythropoietin receptor [K05079]
- AXL (101650370): tyrosine-protein kinase receptor UFO [K05115; EC 2.7.10.1]
- TYRO3 (101640212): tyrosine-protein kinase receptor TYRO3 [K05116; EC 2.7.10.1]
- MERTK (101662674): tyrosine-protein kinase Mer [K05117; EC 2.7.10.1]
- EPO (101663716): erythropoietin [K05437]
- IL10 (101650414): interleukin-10 [K05443]
- GAS6 (101646152): growth arrest-specific 6 [K05464]
- CX3CL1 (101657308): fractalkine [K05508]
- ABCA1 (101643958): phospholipid-transporting ATPase ABCA1 [K05641]
- PTPN6 (101662456): tyrosine-protein phosphatase non-receptor type 6 [K05697; EC 3.1.3.48]
- PTK2 (101647889): focal adhesion kinase 1 isoform X12 [K05725; EC 2.7.10.2]
- BCAR1 (101642973): breast cancer anti-estrogen resistance protein 1 isoform X2 [K05726]
- ATP2A2 (101639123): sarcoplasmic/endoplasmic reticulum calcium ATPase 2 [K05853; EC 7.2.2.10]
- ATP2A1 (101651580): sarcoplasmic/endoplasmic reticulum calcium ATPase 1 [K05853; EC 7.2.2.10]
- ATP2A3 (101661059): sarcoplasmic/endoplasmic reticulum calcium ATPase 3 [K05853; EC 7.2.2.10]
- CREB1 (101646557): cyclic AMP-responsive element-binding protein 1 isoform X1 [K05870]
- ADAM17 (101641143): disintegrin and metalloproteinase domain-containing protein 17 [K06059; EC 3.4.24.86]
- PLA2G15 (101663713): phospholipase A2 group XV [K06129; EC 3.1.1.5]
- CD36 (101659291): platelet glycoprotein 4 [K06259]
- CD47 (101649823): leukocyte surface antigen CD47 [K06266]
- 101657601: LOW QUALITY PROTEIN: leukocyte surface antigen CD47-like [K06266]
- PECAM1 (101659938): platelet endothelial cell adhesion molecule isoform X1 [K06471]
- ITGAV (101643277): integrin alpha-V [K06487]
- ITGB3 (101653361): integrin beta-3 [K06493]
- BSG (101657377): basigin [K06535]
- SIRPA (101645465): tyrosine-protein phosphatase non-receptor type substrate 1 isoform X1 [K06551]
- 101646742: signal-regulatory protein beta-1 [K06551]
- 115871318: LOW QUALITY PROTEIN: signal-regulatory protein beta-1-like [K06551]
- ITGB5 (101645557): LOW QUALITY PROTEIN: integrin beta-5 [K06588]
- ADAM10 (101639437): disintegrin and metalloproteinase domain-containing protein 10 [K06704; EC 3.4.24.81]
- 101646288: sialic acid binding Ig-like lectin 10 [K06749]
- ADAM9 (101653276): disintegrin and metalloproteinase domain-containing protein 9 [K06834; EC 3.4.24.-]
- PTPN11 (101642693): tyrosine-protein phosphatase non-receptor type 11 [K07293; EC 3.1.3.48]
- SLC2A1 (101659113): solute carrier family 2, facilitated glucose transporter member 1 [K07299]
- RAB14 (101637882): ras-related protein Rab-14 [K07881]
- RAB5A (101652509): ras-related protein Rab-5A [K07887]
- 101652923: ras-related protein Rab-5A-like [K07887]
- RAB5B (101643370): ras-related protein Rab-5B [K07888]
- RAB5C (101655554): ras-related protein Rab-5C [K07889]
- RAB7A (101648456): ras-related protein Rab-7a [K07897; EC 3.6.5.2]
- RAB7B (101648542): Ras-related protein Rab-7B [K07898]
- RAB17 (101663701): Ras-related protein Rab-17 [K07909]
- CALR (101651535): calreticulin [K08057]
- 101661269: calreticulin-like [K08057]
- 101650302: monocarboxylate transporter 1-like isoform X1 [K08179]
- SLC16A1 (101657573): monocarboxylate transporter 1 [K08179]
- HIF1A (101658427): hypoxia-inducible factor 1-alpha [K08268]
- GPR132 (101645265): G protein-coupled receptor 132 [K08426]
- RXRA (101655182): retinoic acid receptor RXR-alpha [K08524]
- PPARG (101656886): peroxisome proliferator-activated receptor gamma isoform X3 [K08530]
- NR1H2 (101662049): oxysterols receptor LXR-beta [K08535]
- NR1H3 (101646597): oxysterols receptor LXR-alpha isoform X1 [K08536]
- CPT1A (101653715): carnitine O-palmitoyltransferase 1, liver isoform [K08765; EC 2.3.1.21]
- ARNT (101657179): aryl hydrocarbon receptor nuclear translocator isoform X1 [K09097]
- PBX1 (101661942): pre-B-cell leukemia transcription factor 1 isoform X1 [K09355]
- CH25H (123521842): cholesterol 25-hydroxylase [K10223; EC 1.14.99.38]
- SIRT1 (101655735): NAD-dependent protein deacetylase sirtuin-1 [K11411; EC 2.3.1.286]
- PTGS2 (101653785): prostaglandin G/H synthase 2 [K11987; EC 1.14.99.1]
- ELMO1 (101655771): engulfment and cell motility protein 1 [K12366]
- SGK1 (101654490): serine/threonine-protein kinase Sgk1 isoform X1 [K13302; EC 2.7.11.1]
- TGFB1 (101650988): transforming growth factor beta-1 proprotein [K13375]
- DOCK1 (101664536): dedicator of cytokinesis protein 1 [K13708]
- 101644852: LOW QUALITY PROTEIN: phospholipid-transporting ATPase IB-like [K14802; EC 7.6.2.1]
- ATP8A2 (101648525): phospholipid-transporting ATPase IB [K14802; EC 7.6.2.1]
- ATP8A1 (101657506): phospholipid-transporting ATPase IA [K14802; EC 7.6.2.1]
- PLA2G6 (101638035): 85/88 kDa calcium-independent phospholipase A2 isoform X2 [K16343; EC 3.1.1.4]
- THBS1 (101656527): thrombospondin-1 isoform X2 [K16857]
- MFGE8 (101638807): lactadherin isoform X2 [K17253]
- NFATC2 (101639478): nuclear factor of activated T-cells, cytoplasmic 2 [K17332]
- NFATC3 (101664022): nuclear factor of activated T-cells, cytoplasmic 3 [K17333]
- NFATC4 (101645262): nuclear factor of activated T-cells, cytoplasmic 4 isoform X1 [K17334]
- DNMT3A (101657139): DNA (cytosine-5)-methyltransferase 3A [K17398; EC 2.1.1.37]
- STAB2 (101649898): stabilin-2 [K19013]
- STAB1 (101646319): stabilin-1 [K19020]
- ANO5 (101646398): anoctamin-5 [K19480]
- ANO3 (101641633): anoctamin-3 [K19498]
- ANO4 (101648129): anoctamin-4 [K19499]
- ANO6 (101641237): anoctamin-6 [K19500]
- ANO7 (101645390): anoctamin-7 [K19501]
- ANO9 (101645494): anoctamin-9 [K19503]
- 101645818: anoctamin-9 [K19503]
- CPT1B (101651337): carnitine O-palmitoyltransferase 1, muscle isoform [K19523; EC 2.3.1.21]
- CPT1C (101657954): carnitine O-palmitoyltransferase 1, brain isoform [K19524; EC 2.3.1.21]
- AGER (101646399): advanced glycosylation end product-specific receptor [K19722]
- TGFBRAP1 (101657099): vacuolar protein sorting-associated protein 3 [K20177]
- VPS8 (101654025): vacuolar protein sorting-associated protein 8 [K20178]
- VPS11 (101659662): vacuolar protein sorting-associated protein 11 [K20179]
- VPS16 (101661457): vacuolar protein sorting-associated protein 16 [K20180]
- VPS18 (101664270): vacuolar protein sorting-associated protein 18 [K20181]
- VPS33A (101663430): vacuolar protein sorting-associated protein 33A [K20182]
- VPS39 (101663842): Vam6/Vps39-like protein vacuolar protein sorting-associated protein 39 [K20183]
- VPS41 (101656916): vacuolar protein sorting-associated protein 41 [K20184]
- HAVCR1 (101662283): hepatitis A virus cellular receptor 1 [K20413]
- HAVCR2 (101662923): hepatitis A virus cellular receptor 2 [K20414]
- GULP1 (101644756): PTB domain-containing engulfment adapter protein 1 [K23285]
- SLC66A1 (101652293): solute carrier family 66 (lysosomal lysine-arginine transporter), member 1 [K23678]
- MEGF11 (101645555): multiple epidermal growth factor-like domains protein 10/11 [K24068]
- MEGF10 (101647037): multiple epidermal growth factor-like domains protein 10/11 [K24068]
- SCARF1 (101644583): scavenger receptor class F member 1 [K24318]
- XKR6 (101640811): XK-related protein 4/6/7 [K26811]
- XKR4 (101642407): XK-related protein 4/6/7 [K26811]
- XKR7 (101656118): XK-related protein 4/6/7 [K26811]
- XKR9 (101649028): XK-related protein 9 [K26814]
- ATP11A (101644570): phospholipid-transporting ATPase IH [K26934; EC 7.6.2.1]
- ATP11B (101661732): phospholipid-transporting ATPase IF [K26934; EC 7.6.2.1]
- ATP11C (101664170): phospholipid-transporting ATPase IG isoform X1 [K26934; EC 7.6.2.1]
- CDC50A (101652228): cell cycle control protein 50 [K26935]
- TIMD4 (101661970): T-cell immunoglobulin and mucin domain-containing protein 4 [K26936]
